Organism: Rattus norvegicus
EC: 3.1.3.25; 3.1.3.94

Function:
Responsible for the provision of inositol required for synthesis of phosphatidylinositol and polyphosphoinositides and has been implicated as the pharmacological target for lithium action in brain. Has broad substrate specificity and can use myo-inositol 1,3-diphosphate, myo-inositol 1,4-diphosphate, scyllo-inositol-phosphate, glucose-1-phosphate, glucose-6-phosphate, fructose-1-phosphate, beta-glycerophosphate, and 2'-AMP as substrates (By similarity). Is equally active with myo-inositol monophosphate and D-galactose 1-phosphate.

Reactions catalysed:
D-Myo-inositol 4-phosphate + Water => myo-Inositol + Phosphoric acid
Myo-inositol 1-phosphate + Water => myo-Inositol + Phosphate
1D-myo-Inositol 3-phosphate + Water => myo-Inositol + Phosphate
D-Myo-inositol 4-phosphate + Water => myo-Inositol + Phosphate

Enzyme or complex: Inositol monophosphatase 1 (Impa1, UniProt P97697)